Pathway: Cysteine and methionine metabolism - Trichothermofontia sichuanensis
KEGG pathway tsz00270
Organism: Trichothermofontia sichuanensis (Prokaryotes > Bacteria > Cyanobacteriota > Trichothermofontia)
Projected from a reference pathway through KEGG orthologs, so not all of it need apply to this organism.
Class: Metabolism > Amino acid metabolism

Cysteine biosynthesis, serine => cysteine (module M00021, complete in this genome):
Step 1: L-Serine <=> O-Acetyl-L-serine. L-Serine + Acetyl-CoA <=> O-Acetyl-L-serine + CoA (R00586, EC 2.3.1.30). Catalysed by serine O-acetyltransferase: cysE (OOK60_05645), OOK60_08520, cysE (OOK60_17635).
Step 2: O-Acetyl-L-serine + Hydrogen sulfide => L-Cysteine. O-Acetyl-L-serine + Hydrogen sulfide <=> L-Cysteine + Acetate (R00897, EC 2.5.1.47). Catalysed by cysteine synthase: OOK60_06770, cysK (OOK60_11580), cysK (OOK60_12170).

Methionine biosynthesis, aspartate => homoserine => methionine (module M00017, partly present):
Step 1: L-Aspartate => 4-Phospho-L-aspartate. ATP + L-Aspartate <=> ADP + 4-Phospho-L-aspartate (R00480, EC 2.7.2.4). Catalysed by aspartate kinase: OOK60_05910.
Step 2: 4-Phospho-L-aspartate => L-Aspartate 4-semialdehyde. L-Aspartate 4-semialdehyde + Orthophosphate + NADP+ <=> 4-Phospho-L-aspartate + NADPH + H+ (R02291, EC 1.2.1.11). Catalysed by aspartate-semialdehyde dehydrogenase: OOK60_06445.
Step 3: L-Aspartate 4-semialdehyde <=> L-Homoserine. L-Homoserine + NAD+ <=> L-Aspartate 4-semialdehyde + NADH + H+ (R01773, EC 1.1.1.3). Catalysed by homoserine dehydrogenase: OOK60_15875. Alternatively: L-Homoserine + NADP+ <=> L-Aspartate 4-semialdehyde + NADPH + H+ (R01775, EC 1.1.1.3). Catalysed by homoserine dehydrogenase: OOK60_15875.
Step 4: L-Homoserine <=> O-Succinyl-L-homoserine. Reaction R01777. No gene is listed for this step.
Step 5: O-Succinyl-L-homoserine => L-Cystathionine. Reaction R03260. No gene is listed for this step.
Step 6: From the product of step 3: L-Homoserine => O-Phospho-L-homoserine. ATP + L-Homoserine <=> ADP + O-Phospho-L-homoserine (R01771, EC 2.7.1.39). Catalysed by homoserine kinase: thrB (OOK60_15560).
Step 7: O-Phospho-L-homoserine => L-Cystathionine. Reaction R13363. No gene is listed for this step.
Step 8: L-Cystathionine => L-Homocysteine. Reaction R01286. No gene is listed for this step.
Step 9: L-Homocysteine => L-Methionine. 5-Methyltetrahydrofolate + L-Homocysteine <=> Tetrahydrofolate + L-Methionine (R00946, EC 2.1.1.13). Catalysed by 5-methyltetrahydrofolate--homocysteine methyltransferase: metH (OOK60_00440).

Methionine degradation (module M00035, partly present):
Step 1: L-Methionine => S-Adenosyl-L-methionine. Orthophosphate + Diphosphate + S-Adenosyl-L-methionine <=> ATP + L-Methionine + H2O (R00177, EC 2.5.1.6). Catalysed by S-adenosylmethionine synthetase: metK (OOK60_17375), metK (OOK60_18785).
Step 2: S-Adenosyl-L-methionine => S-Adenosyl-L-homocysteine. Reaction R04858. No gene is listed for this step.
Step 3: S-Adenosyl-L-homocysteine => L-Homocysteine. S-Adenosyl-L-homocysteine + H2O <=> Adenosine + L-Homocysteine (R00192, EC 3.13.2.1). Catalysed by adenosylhomocysteinase: ahcY (OOK60_14080).
Step 4: L-Serine + L-Homocysteine => L-Cystathionine. Reaction R01290. No gene is listed for this step.

Further reactions:
  5'-Methylthioadenosine => S-Methyl-5-thio-D-ribose 1-phosphate. 5'-Methylthioadenosine + Orthophosphate <=> Adenine + S-Methyl-5-thio-D-ribose 1-phosphate (R01402, EC 2.4.2.28). Catalysed by 5'-methylthioadenosine phosphorylase: OOK60_11475; purine-nucleoside/S-methyl-5'-thioadenosine phosphorylase / adenosine deaminase: pgeF (OOK60_15155).
  S-Methyl-5-thio-D-ribose 1-phosphate <=> S-Methyl-5-thio-D-ribulose 1-phosphate (R04420, EC 5.3.1.23). Catalysed by methylthioribose-1-phosphate isomerase: mtnA (OOK60_04190).
  L-Aspartate 4-semialdehyde => L-Homocysteine. Hydrogen sulfide + L-Aspartate 4-semialdehyde + 2 Reduced ferredoxin + 2 H+ <=> L-Homocysteine + H2O + 2 Oxidized ferredoxin (R12505, EC 2.8.1.16). Catalysed by L-aspartate semialdehyde sulfurtransferase: OOK60_15975; L-aspartate semialdehyde sulfurtransferase ferredoxin: OOK60_05070.
  gamma-L-Glutamyl-L-2-aminobutyrate => Ophthalmate. ATP + gamma-L-Glutamyl-L-2-aminobutyrate + Glycine <=> ADP + Orthophosphate + Ophthalmate (R10994, EC 6.3.2.3). Catalysed by glutathione synthase: gshB (OOK60_01960).
  3-Sulfino-L-alanine => 3-Sulfinylpyruvate. 3-Sulfino-L-alanine + 2-Oxoglutarate <=> 3-Sulfinylpyruvate + L-Glutamate (R02619, EC 2.6.1.1). Catalysed by aspartate aminotransferase: OOK60_04265.
  Mercaptopyruvate => Pyruvate. Mercaptopyruvate + Thioredoxin <=> Hydrogen sulfide + Pyruvate + Thioredoxin disulfide (R03105, EC 2.8.1.2). Catalysed by thiosulfate/3-mercaptopyruvate sulfurtransferase: OOK60_08650.
  L-Cysteine <=> Mercaptopyruvate. L-Cysteine + 2-Oxoglutarate <=> Mercaptopyruvate + Glutamate (R00896, EC 2.6.1.1). Catalysed by aspartate aminotransferase: OOK60_04265.
  L-Cysteate <=> 3-Sulfopyruvate. L-Cysteate + 2-Oxoglutarate <=> 3-Sulfopyruvate + L-Glutamate (R02433, EC 2.6.1.1). Catalysed by aspartate aminotransferase: OOK60_04265.
  3-Phosphonooxypyruvate <=> 3-Phospho-D-glycerate. 3-Phospho-D-glycerate + NAD+ <=> 3-Phosphonooxypyruvate + NADH + H+ (R01513, EC 1.1.1.95). Catalysed by D-3-phosphoglycerate dehydrogenase / 2-oxoglutarate reductase: serA (OOK60_10845).
  O-Phospho-L-serine => L-Cysteine. O-Phospho-L-serine + Hydrogen sulfide <=> L-Cysteine + Orthophosphate (R07274, EC 2.5.1.47). Catalysed by cysteine synthase: OOK60_06770, cysK.
  (2R)-3-Sulfolactate <=> 3-Sulfopyruvate. (2R)-3-Sulfolactate + NAD+ <=> 3-Sulfopyruvate + NADH + H+ (R07136, EC 1.1.1.37). Catalysed by malate dehydrogenase: mdh (OOK60_03450).

Modules complete in this genome:
  Cysteine biosynthesis, serine => cysteine (M00021)
